Glutathione metabolism in Amphritea balenae

Class: Sulfur metabolism. Proteins placed by automatic annotation (unreviewed entries).

Member: gamma-glutamyltransferase (EC 2.3.2.2); glutathione gamma-glutamate hydrolase (EC 3.4.19.13). Genes: ggt (EHS89_20790, A0A3P1SI49)
  an N-terminal (5-L-glutamyl)-[peptide] + an alpha-amino acid = 5-L-glutamyl amino acid + an N-terminal L-alpha-aminoacyl-[peptide] [RHEA:23904]
  an S-substituted glutathione + H2O = an S-substituted L-cysteinylglycine + L-glutamate [RHEA:59468]
  glutathione + H2O = L-cysteinylglycine + L-glutamate [RHEA:28807]
